Organism: Pelagirhabdus alkalitolerans. Proteins placed by automatic annotation (unreviewed entries).

Sub-pathway: chorismate from D-erythrose 4-phosphate and phosphoenolpyruvate
Step 2 of 7: 3-dehydroquinate synthase (EC 4.2.3.4). Genes: aroB (SAMN05421734_102422, A0A1G6HAJ3)
  7-phospho-2-dehydro-3-deoxy-D-arabino-heptonate = 3-dehydroquinate + phosphate [RHEA:21968]
Step 3 of 7: 3-dehydroquinate dehydratase (EC 4.2.1.10). Genes: aroD (SAMN05421734_10627, A0A1G6KB39)
  3-dehydroquinate = 3-dehydroshikimate + H2O [RHEA:21096]
Step 4 of 7: shikimate dehydrogenase (NADP(+)) (EC 1.1.1.25). Genes: aroE (SAMN05421734_103221, A0A1G6HTF5)
  shikimate + NADP(+) = 3-dehydroshikimate + NADPH + H(+) [RHEA:17737]
Step 5 of 7: shikimate kinase (EC 2.7.1.71). Genes: aroK (SAMN05421734_103296, A0A1G6HZ47)
  shikimate + ATP = 3-phosphoshikimate + ADP + H(+) [RHEA:13121]
Step 6 of 7: 3-phosphoshikimate 1-carboxyvinyltransferase (EC 2.5.1.19). Genes: aroA (SAMN05421734_102418, A0A1G6HCT2)
  3-phosphoshikimate + phosphoenolpyruvate = 5-O-(1-carboxyvinyl)-3-phosphoshikimate + phosphate [RHEA:21256]
Step 7 of 7: chorismate synthase (EC 4.2.3.5). Genes: aroC (SAMN05421734_102423, A0A1G6HAI0)
  5-O-(1-carboxyvinyl)-3-phosphoshikimate = chorismate + phosphate [RHEA:21020]

Pathway: chorismate biosynthesis (metabolic intermediate biosynthesis) in Pelagirhabdus alkalitolerans.
